A KEGG organism pathway
Organism: Microbacterium caowuchunii (Prokaryotes > Bacteria > Actinomycetota > Microbacterium)
The steps and any description are KEGG's general ones. This genome's genes are matched to them by orthology.

Reaction sequence 1 (genes listed for only part of it):
1. L-Glutamate => L-Glutamyl-tRNA(Glu). tRNA(Glu) + L-Glutamate + ATP <=> L-Glutamyl-tRNA(Glu) + Diphosphate + AMP (R05578, EC 6.1.1.17). Catalysed by glutamyl-tRNA synthetase: F6J84_06375.
2. L-Glutamyl-tRNA(Glu) => (S)-4-Amino-5-oxopentanoate. L-Glutamyl-tRNA(Glu) + NADPH + H+ <=> (S)-4-Amino-5-oxopentanoate + tRNA(Glu) + NADP+ (R04109, EC 1.2.1.70). Catalysed by glutamyl-tRNA reductase: F6J84_13785.
3. (S)-4-Amino-5-oxopentanoate => 5-Aminolevulinate. 5-Aminolevulinate <=> (S)-4-Amino-5-oxopentanoate (R02272, EC 5.4.3.8). Catalysed by glutamate-1-semialdehyde 2,1-aminomutase: hemL (F6J84_13735).
4. 5-Aminolevulinate => Porphobilinogen. 2 5-Aminolevulinate <=> Porphobilinogen + 2 H2O (R00036, EC 4.2.1.24). Catalysed by porphobilinogen synthase: hemB (F6J84_13740).
5. Porphobilinogen => Hydroxymethylbilane. 4 Porphobilinogen + H2O <=> Hydroxymethylbilane + 4 Ammonia (R00084, EC 2.5.1.61). Catalysed by hydroxymethylbilane synthase: hemC (F6J84_13750).
6. Hydroxymethylbilane => Uroporphyrinogen III. Hydroxymethylbilane <=> Uroporphyrinogen III + H2O (R03165, EC 4.2.1.75). Catalysed by uroporphyrinogen-III synthase: F6J84_13745.
7. Uroporphyrinogen III => Coproporphyrinogen III. Uroporphyrinogen III <=> Coproporphyrinogen III + 4 CO2 (R03197, EC 4.1.1.37). Catalysed by uroporphyrinogen decarboxylase: hemE (F6J84_13780).
8. Coproporphyrinogen III => Protoporphyrinogen IX. Reaction R03220 or R06895. No gene is listed for this step.
9. Protoporphyrinogen IX => Protoporphyrin. Protoporphyrinogen IX + 3 Oxygen <=> Protoporphyrin + 3 Hydrogen peroxide (R03222, EC 1.3.3.4). Catalysed by protoporphyrinogen/coproporphyrinogen III oxidase: hemG (F6J84_13775).
10. Protoporphyrin => Heme. Protoporphyrin + Fe2+ <=> Heme + 2 H+ (R00310, EC 4.98.1.1). Catalysed by protoporphyrin/coproporphyrin ferrochelatase: F6J84_07095.

Reaction sequence 2 (genes listed for only part of it):
1. L-Glutamyl-tRNA(Glu) => (S)-4-Amino-5-oxopentanoate. Reaction R04109 (F6J84_13785), as in step 2 of reaction sequence 1.
2. (S)-4-Amino-5-oxopentanoate => 5-Aminolevulinate. Reaction R02272 (hemL), as in step 3 of reaction sequence 1.
3. 5-Aminolevulinate => Porphobilinogen. Reaction R00036 (hemB), as in step 4 of reaction sequence 1.
4. Porphobilinogen => Hydroxymethylbilane. Reaction R00084 (hemC), as in step 5 of reaction sequence 1.
5. Hydroxymethylbilane => Uroporphyrinogen III. Reaction R03165 (F6J84_13745), as in step 6 of reaction sequence 1.
6. Uroporphyrinogen III => Coproporphyrinogen III. Reaction R03197 (hemE), as in step 7 of reaction sequence 1.
7. Coproporphyrinogen III => Coproporphyrin III. Coproporphyrinogen III + 3 Oxygen <=> Coproporphyrin III + 3 Hydrogen peroxide (R04178, EC 1.3.3.15). Catalysed by protoporphyrinogen/coproporphyrinogen III oxidase: hemG.
8. Coproporphyrin III => Fe-coproporphyrin III. Fe-coproporphyrin III + 2 H+ <=> Coproporphyrin III + Fe2+ (R11329, EC 4.99.1.9). Catalysed by protoporphyrin/coproporphyrin ferrochelatase: F6J84_07095.
9. Fe-coproporphyrin III => Heme. Reaction R11522. No gene is listed for this step.

Further reactions:
* Uroporphyrinogen I => Coproporphyrinogen I. Uroporphyrinogen I <=> Coproporphyrinogen I + 4 CO2 (R04972, EC 4.1.1.37). Catalysed by uroporphyrinogen decarboxylase: hemE.
* Biliverdin => Bilirubin. Bilirubin + Oxidised coenzyme F420-(gamma-Glu)n <=> Biliverdin + Reduced coenzyme F420-(gamma-Glu)n (R12481, EC 1.3.98.-). Catalysed by F420H(2)-dependent biliverdin reductase: F6J84_13665.
* Heme => Heme O. Heme + H2O + trans,trans-Farnesyl diphosphate <=> Heme O + Diphosphate (R07411, EC 2.5.1.141). Catalysed by heme o synthase: F6J84_07290.
* Heme O => Heme A. Heme O + H2O + 2 Acceptor <=> Heme A + 2 Reduced acceptor (R07412, EC 1.17.99.9). Catalysed by heme a synthase: F6J84_07300.
* Heme => Biliverdin + Fe2+. Heme + 6 Reduced ferredoxin + 3 Oxygen + 6 H+ <=> Biliverdin + Fe2+ + CO + 6 Oxidized ferredoxin + 3 H2O (R11579, EC 1.14.15.20). Catalysed by heme oxygenase (biliverdin-producing, ferredoxin): F6J84_15005.

The pathway described above: Porphyrin metabolism - Microbacterium caowuchunii
KEGG pathway mcaw00860
Class: Metabolism > Metabolism of cofactors and vitamins
